Phenylalanine, tyrosine and tryptophan biosynthesis - Comamonas thiooxydans
KEGG pathway ctt00400
Organism: Comamonas thiooxydans (Prokaryotes > Bacteria > Betaproteobacteria > Comamonas)
Genes are placed on KEGG's reference pathway by orthology. The organism may not use every step.
Class: Metabolism > Amino acid metabolism

## Shikimate pathway, phosphoenolpyruvate + erythrose-4P => chorismate (module M00022, complete in this genome)
1) Phosphoenolpyruvate + D-Erythrose 4-phosphate => 2-Dehydro-3-deoxy-D-arabino-heptonate 7-phosphate. Phosphoenolpyruvate + D-Erythrose 4-phosphate + H2O <=> 2-Dehydro-3-deoxy-D-arabino-heptonate 7-phosphate + Orthophosphate (R01826, EC 2.5.1.54). Catalysed by 3-deoxy-7-phosphoheptulonate synthase: CtCNB1_4095, CtCNB1_4530.
2) 2-Dehydro-3-deoxy-D-arabino-heptonate 7-phosphate => 3-Dehydroquinate. 2-Dehydro-3-deoxy-D-arabino-heptonate 7-phosphate <=> 3-Dehydroquinate + Orthophosphate (R03083, EC 4.2.3.4). Catalysed by 3-dehydroquinate synthase: CtCNB1_0674.
3) 3-Dehydroquinate <=> 3-Dehydroshikimate. 3-Dehydroquinate <=> 3-Dehydroshikimate + H2O (R03084, EC 4.2.1.10). Catalysed by 3-dehydroquinate dehydratase II: CtCNB1_3309.
4) 3-Dehydroshikimate <=> Shikimate. Shikimate + NADP+ <=> 3-Dehydroshikimate + NADPH + H+ (R02413, EC 1.1.1.25). Catalysed by shikimate dehydrogenase: CtCNB1_4102.
5) Shikimate => Shikimate 3-phosphate. ATP + Shikimate <=> ADP + Shikimate 3-phosphate (R02412, EC 2.7.1.71). Catalysed by shikimate kinase: CtCNB1_0673.
6) Shikimate 3-phosphate <=> 5-O-(1-Carboxyvinyl)-3-phosphoshikimate. Phosphoenolpyruvate + Shikimate 3-phosphate <=> Orthophosphate + 5-O-(1-Carboxyvinyl)-3-phosphoshikimate (R03460, EC 2.5.1.19). Catalysed by 3-phosphoshikimate 1-carboxyvinyltransferase: CtCNB1_1427.
7) 5-O-(1-Carboxyvinyl)-3-phosphoshikimate => Chorismate. 5-O-(1-Carboxyvinyl)-3-phosphoshikimate <=> Chorismate + Orthophosphate (R01714, EC 4.2.3.5). Catalysed by chorismate synthase: CtCNB1_3243.

## Tryptophan biosynthesis, chorismate => tryptophan (module M00023, complete in this genome)
1) Chorismate => Anthranilate. Chorismate + Ammonia <=> Anthranilate + Pyruvate + H2O (R00985, EC 4.1.3.27). Catalysed by anthranilate synthase component I: CtCNB1_4468; anthranilate synthase component II: CtCNB1_4466. Alternatively: Chorismate + L-Glutamine <=> Anthranilate + Pyruvate + L-Glutamate (R00986, EC 4.1.3.27). Catalysed by anthranilate synthase component I: CtCNB1_4468; anthranilate synthase component II: CtCNB1_4466.
2) Anthranilate <=> N-(5-Phospho-D-ribosyl)anthranilate. N-(5-Phospho-D-ribosyl)anthranilate + Diphosphate <=> Anthranilate + 5-Phospho-alpha-D-ribose 1-diphosphate (R01073, EC 2.4.2.18). Catalysed by anthranilate phosphoribosyltransferase: CtCNB1_4465.
3) N-(5-Phospho-D-ribosyl)anthranilate <=> 1-(2-Carboxyphenylamino)-1-deoxy-D-ribulose 5-phosphate (R03509, EC 5.3.1.24). Catalysed by phosphoribosylanthranilate isomerase: CtCNB1_1001.
4) 1-(2-Carboxyphenylamino)-1-deoxy-D-ribulose 5-phosphate <=> Indoleglycerol phosphate. 1-(2-Carboxyphenylamino)-1-deoxy-D-ribulose 5-phosphate <=> Indoleglycerol phosphate + CO2 + H2O (R03508, EC 4.1.1.48). Catalysed by indole-3-glycerol phosphate synthase: CtCNB1_4463.
5) Indoleglycerol phosphate <=> L-Tryptophan. L-Serine + Indoleglycerol phosphate <=> L-Tryptophan + D-Glyceraldehyde 3-phosphate + H2O (R02722, EC 4.2.1.20). Catalysed by tryptophan synthase alpha chain: CtCNB1_0999; tryptophan synthase beta chain: CtCNB1_0133, CtCNB1_1000.

## Phenylalanine biosynthesis, chorismate => phenylpyruvate => phenylalanine (module M00024, complete in this genome)
1) Chorismate <=> Prephenate (R01715, EC 5.4.99.5). Catalysed by chorismate mutase / prephenate dehydratase: CtCNB1_1429.
2) Prephenate => Phenylpyruvate. Prephenate <=> Phenylpyruvate + H2O + CO2 (R01373, EC 4.2.1.51). Catalysed by chorismate mutase / prephenate dehydratase: CtCNB1_1429.
3) Phenylpyruvate <=> L-Phenylalanine. L-Phenylalanine + 2-Oxoglutarate <=> Phenylpyruvate + L-Glutamate (R00694, EC 2.6.1.57, 2.6.1.9). Catalysed by histidinol-phosphate aminotransferase: CtCNB1_0172, CtCNB1_0717, CtCNB1_1851; aromatic-amino-acid transaminase: CtCNB1_2736.

## Tyrosine biosynthesis, chorismate => HPP => tyrosine (module M00025, complete in this genome)
1) Chorismate <=> Prephenate. Reaction R01715 (CtCNB1_1429), as in step 1 of module M00024.
2) Prephenate <=> 3-(4-Hydroxyphenyl)pyruvate. Prephenate + NAD+ <=> 3-(4-Hydroxyphenyl)pyruvate + CO2 + NADH + H+ (R01728, EC 1.3.1.12). Catalysed by prephenate dehydrogenase: CtCNB1_1428.
3) 3-(4-Hydroxyphenyl)pyruvate <=> L-Tyrosine. L-Tyrosine + 2-Oxoglutarate <=> 3-(4-Hydroxyphenyl)pyruvate + L-Glutamate (R00734, EC 2.6.1.57, 2.6.1.9). Catalysed by histidinol-phosphate aminotransferase: CtCNB1_0172, CtCNB1_0717, CtCNB1_1851; aromatic-amino-acid transaminase: CtCNB1_2736.

## Further reactions
  Prephenate => L-Arogenate. Oxaloacetate + L-Arogenate <=> L-Aspartate + Prephenate (R01731, EC 2.6.1.57). Catalysed by aromatic-amino-acid transaminase: CtCNB1_2736.
  L-Arogenate => L-Phenylalanine. L-Arogenate <=> L-Phenylalanine + H2O + CO2 (R00691, EC 4.2.1.51). Catalysed by chorismate mutase / prephenate dehydratase: CtCNB1_1429.
  Shikimate <=> 3-Dehydroshikimate. Shikimate + PQQ <=> 3-Dehydroshikimate + PQQH2 (R02415, EC 1.1.5.8). Catalysed by quinate dehydrogenase (quinone): CtCNB1_1086, CtCNB1_2810.
  Indoleglycerol phosphate <=> Indole. Indoleglycerol phosphate <=> Indole + D-Glyceraldehyde 3-phosphate (R02340, EC 4.2.1.20). Catalysed by tryptophan synthase alpha chain: CtCNB1_0999; tryptophan synthase beta chain: CtCNB1_0133, CtCNB1_1000.
  Indole => L-Tryptophan. L-Serine + Indole <=> L-Tryptophan + H2O (R00674, EC 4.2.1.20). Catalysed by tryptophan synthase alpha chain: CtCNB1_0999; tryptophan synthase beta chain: CtCNB1_0133, CtCNB1_1000.
  L-Phenylalanine => L-Tyrosine. Tetrahydrobiopterin + L-Phenylalanine + Oxygen <=> Dihydrobiopterin + L-Tyrosine + H2O (R01795, EC 1.14.16.1). Catalysed by phenylalanine-4-hydroxylase: CtCNB1_4248.
  Quinate <=> 3-Dehydroquinate. Quinate + PQQ <=> PQQH2 + 3-Dehydroquinate (R01873, EC 1.1.5.8). Catalysed by quinate dehydrogenase (quinone): CtCNB1_1086, CtCNB1_2810.

## Modules complete in this genome
  Shikimate pathway, phosphoenolpyruvate + erythrose-4P => chorismate (M00022)
  Tryptophan biosynthesis, chorismate => tryptophan (M00023)
  Phenylalanine biosynthesis, chorismate => phenylpyruvate => phenylalanine (M00024)
  Tyrosine biosynthesis, chorismate => HPP => tyrosine (M00025)
